A KEGG organism pathway
Organism: Mycoplasmoides genitalium G37 (Prokaryotes > Bacteria > Mycoplasmatota > Mycoplasmoides)
The steps and any description are KEGG's general ones. This genome's genes are matched to them by orthology.

Genes
* polC-2 (MG_261): DNA polymerase III, alpha subunit [K02337; EC 2.7.7.7]
* polC (MG_031): DNA polymerase III, alpha subunit, Gram-positive type [K03763; EC 2.7.7.7]
* MG_419: DNA polymerase III, subunit gamma and tau [K02343; EC 2.7.7.7]
* MG_007: DNA polymerase III delta prime subunit, putative [K02341; EC 2.7.7.7]
* MG_315: DNA polymerase III, delta subunit, putative [K02340; EC 2.7.7.7]
* dnaN (MG_001): DNA polymerase III, beta subunit [K02338; EC 2.7.7.7]
* dnaB (MG_094): replicative DNA helicase [K02314; EC 5.6.2.3]
* MG_250: DNA primase [K02316; EC 2.7.7.101]
* MG_010: DNA primase-related protein [K02316; EC 2.7.7.101]
* MG_091: single-strand binding protein family [K03111]
* ligA (MG_254): DNA ligase, NAD-dependent [K01972; EC 6.5.1.2]

This pathway is DNA replication - Mycoplasmoides genitalium G37.
KEGG pathway mge03030
Class: Genetic Information Processing > Replication and repair
